23S rRNA modification in Paroceanicella profunda D4M1

Genome GCF_005887635.2 (Alphaproteobacteria); 6 of 12 orthologous groups present.

- RlmE, 23S rRNA U2552 (ribose-2'-O)-methylase RlmE/FtsJ (COG0293; EC 2.1.1.166): FDP22_RS14470 (WP_138574757.1, 277 aa)
- RlmH, 23S rRNA pseudoU1915 N3-methylase RlmH (COG1576; EC 2.1.1.177): FDP22_RS17855 (WP_138575878.1, 156 aa)
- RlmJ, 23S rRNA A2030 N6-methylase RlmJ (COG2961; EC 2.1.1.266): FDP22_RS06150 (WP_138577853.1, 257 aa)
- RlmK, 23S rRNA G2069 N7-methylase RlmK or C1962 C5-methylase RlmI (COG1092; EC 2.1.1.264): FDP22_RS15700 (WP_138575095.1, 397 aa)
- RlmN, 23S rRNA A2503 and tRNA A37 adenine C2-methylase RlmN (COG0820; EC 2.1.1.192): FDP22_RS08090 (WP_138572203.1, 391 aa)
- RluA, 23S rRNA- or tRNA-specific pseudouridine synthase RluA (COG0564; EC 5.4.99.28;EC 5.4.99.29): FDP22_RS01555 (WP_138579228.1, 346 aa), FDP22_RS15485 (WP_138575018.1, 350 aa), FDP22_RS20000 (WP_170317808.1, 233 aa)
Not found in this genome: RlmF (COG3129), RlmL (COG0116), RlmM (COG2933), RlhA (COG0826), MrnC (COG1939), YhaM (COG3481)
